EMBL GEMs Bacillus shacheensis HNA 14: Citric Acid Cycle
Organism: Bacillus shacheensis HNA 14
10 reactions and 17 genes.
The model file names no subsystems; reactions are grouped by the subsystem or pathway that their identifiers have in BiGG, VMH, KEGG or MetaCyc, so a group may be only a fragment of its pathway.

1. Fumarase, EC 4.2.1.2
   Fumarate + H2O ⇌ L-Malate  (cytosol)
   Genes: WP_059102522.1 or (WP_059104830.1 and WP_059104894.1)

2. Malate dehydrogenase, EC 1.1.1.37
   L-Malate + NAD+ ⇌ H+ + NADH + Oxaloacetate  (cytosol)
   Genes: WP_059103823.1 or WP_082676267.1

3. Citrate synthase, EC 2.3.3.3
   Acetyl-CoA + H2O + Oxaloacetate → Citrate + CoA + H+  (cytosol)
   Genes: WP_059103821.1

4. Aconitase, EC 4.2.1.3
   Citrate ⇌ Isocitrate  (cytosol)
   Genes: WP_059103450.1

5. Aconitase (half-reaction B, Isocitrate hydro-lyase), EC 4.2.1.3
   Cis-Aconitate + H2O ⇌ Isocitrate  (cytosol)
   Genes: WP_059103164.1

6. Isocitrate dehydrogenase (NADP), EC 1.1.1.42
   Isocitrate + NADP+ ⇌ 2-Oxoglutarate + CO2 + NADPH  (cytosol)
   Genes: WP_059103822.1

7. 2-Oxogluterate dehydrogenase, EC 2.3.1.61
   2-Oxoglutarate + CoA + NAD+ → CO2 + NADH + Succinyl-CoA  (cytosol)
   Genes: WP_059104844.1 and WP_059104845.1 and WP_059104973.1

8. Succinyl-CoA synthetase (ADP-forming), EC 6.2.1.5
   ATP + CoA + Succinate ⇌ ADP + Phosphate + Succinyl-CoA  (cytosol)
   Genes: WP_059104625.1 and WP_059104626.1

9. Aconitase (half-reaction A, Citrate hydro-lyase), EC 4.2.1.3
   Citrate ⇌ Cis-Aconitate + H2O  (cytosol)
   Genes: WP_059103164.1

10. Succinate dehydrogenase, EC 1.3.5.1
   FADH2 + Fumarate → FAD + Succinate  (cytosol)
   Genes: WP_059103865.1 and WP_059103866.1 and WP_059103867.1